# Starch and sucrose metabolism - Hoylesella buccalis
KEGG pathway pbuc00500
Organism: Hoylesella buccalis (Prokaryotes > Bacteria > Bacteroidota > Hoylesella)
Derived from the reference map by orthology, which does not show that the pathway is active here.
Class: Metabolism > Carbohydrate metabolism

Glycogen degradation, glycogen => glucose-6P (module M00855, complete in this genome):
1. Starch => D-Glucose 1-phosphate. Starch + Orthophosphate <=> Amylose + D-Glucose 1-phosphate (R02111, EC 2.4.1.1). Catalysed by glycogen phosphorylase: glgP (LK429_10450); 4-alpha-glucanotransferase: LK429_03015; pullulanase: pulA (LK429_03025).
2. D-Glucose 1-phosphate <=> D-Glucose 6-phosphate (R08639, EC 5.4.2.2). Catalysed by phosphoglucomutase: LK429_11760.

Further reactions:
ADP-glucose => Amylose. ADP-glucose + Amylose <=> ADP + Amylose (R02421, EC 2.4.1.21). Catalysed by starch synthase: LK429_10635.
Amylose <=> Starch (R02110, EC 2.4.1.18). Catalysed by 1,4-alpha-glucan branching enzyme: LK429_11960.
D-Glucose => D-Glucose 6-phosphate. ATP + D-Glucose <=> ADP + D-Glucose 6-phosphate (R00299, EC 2.7.1.2). Catalysed by glucokinase: LK429_05690, LK429_06825, LK429_10355.
D-Glucose 6-phosphate <=> D-Fructose 6-phosphate (R00771, EC 5.3.1.9). Catalysed by glucose-6-phosphate isomerase: LK429_01895.
UDP-glucose + D-Glucose 6-phosphate => alpha,alpha'-Trehalose 6-phosphate. UDP-glucose + alpha-D-Glucose 6-phosphate <=> UDP + alpha,alpha'-Trehalose 6-phosphate (R02737, EC 2.4.1.15). Catalysed by trehalose 6-phosphate synthase/phosphatase: LK429_02805.
alpha,alpha'-Trehalose 6-phosphate => alpha,alpha-Trehalose. alpha,alpha'-Trehalose 6-phosphate + H2O <=> alpha,alpha-Trehalose + Orthophosphate (R02778, EC 3.1.3.12). Catalysed by trehalose 6-phosphate synthase/phosphatase: LK429_02805.
Cellobiose => D-Glucose. Cellobiose + H2O <=> 2 D-Glucose (R00306, EC 3.2.1.21). Catalysed by beta-glucosidase: LK429_01600, LK429_03490, bglX (LK429_06855).
Cellodextrin => Cellobiose + D-Glucose. Cellodextrin + (n-2) H2O <=> (n-2) D-Glucose + Cellobiose (R02887, EC 3.2.1.21). Catalysed by beta-glucosidase: LK429_01600, LK429_03490, bglX.
Starch => D-Glucose. Starch + H2O <=> D-Glucose + Starch (R01790, EC 3.2.1.3). Catalysed by glucan 1,4-alpha-glucosidase: LK429_03020.
Starch <=> Dextrin + Maltose (R02112, EC 3.2.1.1). Catalysed by alpha-amylase: LK429_03155; alpha-amylase: LK429_10730.
Maltose => D-Glucose. Maltose + H2O <=> 2 D-Glucose (R00028, EC 3.2.1.20). Catalysed by alpha-glucosidase: LK429_07370.
Maltose => D-Glucose + Amylose. Amylose + n D-Glucose <=> n Maltose (R05196, EC 2.4.1.25). Catalysed by 4-alpha-glucanotransferase: LK429_03015.
Dextrin => D-Glucose. Dextrin + H2O <=> D-Glucose + Dextrin (R01791, EC 3.2.1.3). Catalysed by glucan 1,4-alpha-glucosidase: LK429_03020.
Maltodextrin => Maltose. Maltodextrin + H2O <=> Maltose (R11262, EC 3.2.1.1). Catalysed by alpha-amylase: LK429_03155; alpha-amylase: LK429_10730.
Sucrose => D-Glucose + D-Fructose. Sucrose + H2O <=> D-Fructose + D-Glucose (R00801, EC 3.2.1.20). Catalysed by alpha-glucosidase: LK429_07370.
D-Fructose => D-Fructose 6-phosphate. ATP + D-Fructose <=> ADP + D-Fructose 6-phosphate (R00760, EC 2.7.1.4). Catalysed by fructokinase: LK429_03730, LK429_07305.
beta-D-Glucoside => D-Glucose. beta-D-Glucoside + H2O <=> D-Glucose + ROH (R03527, EC 3.2.1.21). Catalysed by beta-glucosidase: LK429_01600, LK429_03490, bglX.

Modules complete in this genome:
Glycogen degradation, glycogen => glucose-6P (M00855)
